# Protein homeostasis > ubiquitin-proteasome system > 26S proteasome > 20S core particle > alpha-type components > component alpha type-1

Organism: Salvia bowleyana
Source: MapMan bin assignment (PLAZA 5.0)

Genes assigned to this bin (1):
- SalBow7G1398

Identifier: 19.2.5.1.1.1
Parent bin: Protein homeostasis > ubiquitin-proteasome system > 26S proteasome > 20S core particle > alpha-type components
